Lipoprotein biosynthesis (N-acyl transfer) in Christensenella minuta

Class: Protein modification. Proteins placed by automatic annotation (unreviewed entries).

Member: apolipoprotein N-acyltransferase (EC 2.3.1.269). Genes: lnt (HMPREF3293_00809, A0A136Q6V5)
  N-terminal S-1,2-diacyl-sn-glyceryl-L-cysteinyl-[lipoprotein] + a glycerophospholipid = N-acyl-S-1,2-diacyl-sn-glyceryl-L-cysteinyl-[lipoprotein] + a 2-acyl-sn-glycero-3-phospholipid + H(+) [RHEA:48228]
